IMP biosynthesis via salvage pathway in Dietzia timorensis

Class: Purine metabolism. Proteins placed by automatic annotation (unreviewed entries).

Sub-pathway: IMP from hypoxanthine
Step 1 of 1: hypoxanthine phosphoribosyltransferase (EC 2.4.2.8). Genes: BJL86_0608 (A0A173LLC9)
  GMP + diphosphate = guanine + 5-phospho-alpha-D-ribose 1-diphosphate [RHEA:25424]
  IMP + diphosphate = hypoxanthine + 5-phospho-alpha-D-ribose 1-diphosphate [RHEA:17973]
